Organism: Salicibibacter halophilus. Proteins placed by automatic annotation (unreviewed entries).

Sub-pathway: L-ectoine from L-aspartate 4-semialdehyde
Step 1 of 3: diaminobutyrate--2-oxoglutarate transaminase (EC 2.6.1.76). Genes: ectB (EPH95_17405, A0A514LLK7)
  L-2,4-diaminobutanoate + 2-oxoglutarate = L-aspartate 4-semialdehyde + L-glutamate [RHEA:11160]
Step 2 of 3: diaminobutyrate acetyltransferase (EC 2.3.1.178). Genes: ectA (EPH95_17410, A0A514LMI1)
  L-2,4-diaminobutanoate + acetyl-CoA = (2S)-4-acetamido-2-aminobutanoate + CoA + H(+) [RHEA:16901]
Step 3 of 3: ectoine synthase (EC 4.2.1.108). Genes: ectC (EPH95_17400, A0A514LLR5)
  (2S)-4-acetamido-2-aminobutanoate = L-ectoine + H2O [RHEA:17281]

Pathway: ectoine biosynthesis (amine and polyamine biosynthesis) in Salicibibacter halophilus.
